Pyridoxal 5'-phosphate salvage in Junco hyemalis

Class: Cofactor metabolism. Proteins placed by automatic annotation (unreviewed entries).

Sub-pathway: pyridoxal 5'-phosphate from pyridoxal
Step 1 of 1: pyridoxal kinase (EC 2.7.1.35). Genes: ENSJHYG00000013505.1 (A0A8C5JDC8)
  pyridoxal + ATP = pyridoxal 5'-phosphate + ADP + H(+) [RHEA:10224]
  pyridoxine + ATP = pyridoxine 5'-phosphate + ADP + H(+) [RHEA:25108]
  pyridoxamine + ATP = pyridoxamine 5'-phosphate + ADP + H(+) [RHEA:25104]

Not placed at a step:
Other members. Genes: ENSJHYG00000007572.1 (A0A8C5IUU9)
